# Protein translocation > nucleus > nucleocytoplasmic transport > cargo receptor activities > import karyopherin (IMPA)

Organism: Setaria viridis
Source: MapMan bin assignment (PLAZA 5.0)

Genes assigned to this bin (5):
LOC117845147, LOC117854999, LOC117856703, LOC117856729, LOC117864087

Identifier: 23.5.1.2.1
Parent bin: Protein translocation > nucleus > nucleocytoplasmic transport > cargo receptor activities
